Purine nucleoside salvage in Hyaloscypha variabilis F

Class: Purine metabolism. Proteins placed by automatic annotation (unreviewed entries).

Other members. Genes: L207DRAFT_510276 (A0A2J6RZ62)
